Glycogen biosynthesis in Jaculus jaculus

Class: Glycan biosynthesis. Proteins placed by automatic annotation (unreviewed entries).

Member: glycogen(starch) synthase (EC 2.4.1.11). Genes: Gys1 (A0A8C5KES5), Gys2 (A0A8C5L6V2)
  [(1->4)-alpha-D-glucosyl](n) + UDP-alpha-D-glucose = [(1->4)-alpha-D-glucosyl](n+1) + UDP + H(+) [RHEA:18549]
Member: UTP--glucose-1-phosphate uridylyltransferase (EC 2.7.7.9). Genes: Ugp2 (A0A8C5KLZ2)
  alpha-D-glucose 1-phosphate + UTP + H(+) = UDP-alpha-D-glucose + diphosphate [RHEA:19889]
